FMN biosynthesis in Bacillus pumilus SAFR-032

Class: Cofactor biosynthesis. Proteins placed by automatic annotation (unreviewed entries).

Sub-pathway: FMN from riboflavin (ATP route)
Step 1 of 1: riboflavin kinase (EC 2.7.1.26); FAD synthase (EC 2.7.7.2). Genes: BPUM_1570 (A8FDD5)
  riboflavin + ATP = FMN + ADP + H(+) [RHEA:14357]
  FMN + ATP + H(+) = FAD + diphosphate [RHEA:17237]
